Lipopolysaccharide biosynthesis in Pantoea conspicua
Subsystem of 472705.4 (emmamglass/ProbioticsAndWomensHealth), a genome-scale metabolic model of Pantoea conspicua. It holds 20 reactions and 26 genes.
The model file names no subsystems; reactions are grouped by the subsystem or pathway that their identifiers have in BiGG, VMH, KEGG or MetaCyc, so a group may be only a fragment of its pathway.
The model names genes by KEGG entries, such as pey:EE896_14405. These are probably homologs, not this organism's own genes.

reaction | equation | compartment | EC | gene rule | PMID
Udp-2,3-Diacylglucosamine Pyrophosphatase | UDP-2,3-bis(3-hydroxytetradecanoyl)glucosamine + H2O → UMP + Lipid X + 2 H+ | cytosol | 3.6.1.54 | pey:EE896_14405 | -
Udp-2,3-Bis(3-Hydroxytetradecanoyl)Glucosamine:2,3-Bis-(3-Hydroxytetradecanoyl)-Alpha-D-Glucosaminyl-1-Phosphate 2,3-Bis(3-Hydroxytetradecanoyl)-Glucosaminyltransferase | UDP-2,3-bis(3-hydroxytetradecanoyl)glucosamine + Lipid X ⇌ Lipid A disaccharide + UDP | cytosol | 2.4.1.182 | pva:Pvag_0215 or bacc:BRDCF_p905 | -
Lipid-A 4'-Kinase | Lipid A disaccharide + ATP ⇌ Lipid IV(A) + ADP + H+ | cytosol | 2.7.1.130 | nco:AAW31_10885 or pagc:BEE12_13480 | -
Cmp-3-Deoxy-D-Manno-Oct-2-Ulosonate:Lipid Iva 3-Deoxy-D-Manno-Oct-2-Ulosonate Transferase | CMP-KDO + Lipid IV(A) ⇌ KDO-lipid IV(A) + CMP + H+ | cytosol | 2.4.99.12 | hor:Hore_18890 or pagc:BEE12_06405 or hhl:Halha_2401 | -
Cmp-3-Deoxy-D-Manno-Oct-2-Ulosonate:(Kdo)-Lipid Iva 3-Deoxy-D-Manno-Oct-2-Ulosonate Transferase | CMP-KDO + KDO-lipid IV(A) ⇌ kdo2-lipid iva + CMP + H+ | cytosol | 2.4.99.13 | hor:Hore_18890 or pagc:BEE12_06405 or hhl:Halha_2401 | -
LAUROYLACYLTRAN-RXN | kdo2-lipid iva + Dodecanoyl-ACP ⇌ Lauroyl-KDO2-lipid IV(A) + ACP | cytosol | 2.3.1.-, 2.3.1.241 | pva:Pvag_0857 or rox:BV494_09835 | -
Endotoxin Synthesis (myristoyl transferase) | kdo2-lipid a + ACP ⇌ Lauroyl-KDO2-lipid IV(A) + Myristoyl-ACP | cytosol | 2.3.1.- | btrh:F543_17070 or pey:EE896_08180 | -
(R)-3-Hydroxytetradecanoly-[Acyl-Carrier-Protein]:Udp-N-Acetyl-Glucosamine 3-O-(3-Hydroxytetradecanoyl)Transferase | UDP-N-acetylglucosamine + H+ + HMA ⇌ UDP-3-O-(beta-hydroxymyristoyl)-N-acetylglucosamine + ACP | cytosol | 2.3.1.129 | pans:FCN45_03865 | -
LpxC deacetylase | H2O + UDP-3-O-(beta-hydroxymyristoyl)-N-acetylglucosamine ⇌ UDP-3-O-(beta-hydroxymyristoyl)-D-glucosamine + Acetate | cytosol | 3.5.1.108 | pva:Pvag_0127 or bhd:BHYOB78_09730 | -
(3R)-3-Hydroxymyristoyl-[Acyl-Carrier Protein]:Udp-3-O-[(3R)-3-Hydroxymyristoyl]-Alpha-D-Glucosamine N-Acetyltransferase | UDP-2,3-bis(3-hydroxytetradecanoyl)glucosamine + ACP ⇌ UDP-3-O-(beta-hydroxymyristoyl)-D-glucosamine + HMA | cytosol | 2.3.1.191 | pam:PANA_0802 | -
D-Glycero-Alpha-D-Manno-Heptose 1,7-Bisphosphate 7-Phosphohydrolase | (5R)-5-[(1R)-1-hydroxy-2-(phosphonatooxy)ethyl]-1-O-phosphonato-alpha-D-lyxopyranose + H2O ⇌ 1-O-phosphonato-D-glycero-alpha-D-manno-heptopyranose + Phosphate | cytosol | 3.1.3.83 | pagg:AL522_08110 | -
sedoheptulose 7-phosphate isomerase | Sedoheptulose7-phosphate ⇌ D-Glycero-D-manno-heptose7-phosphate | cytosol | 5.3.1.28 | pey:EE896_15240 or pmy:Pmen_0909 | -
D-glycero-D-manno-heptose 7-phosphate kinase | ATP + D-Glycero-D-manno-heptose7-phosphate ⇌ ADP + H+ + D-Glycero-D-manno-heptose1-7-bisphosphate | cytosol | 2.7.1.167 | pagc:BEE12_03885 | -
D-Glycero-Beta-D-Manno-Heptose 1,7-Bisphosphate 7-Phosphohydrolase | D-Glycero-D-manno-heptose1-7-bisphosphate + H2O ⇌ D-Glycero-D-manno-heptose1-phosphate + Phosphate | cytosol | 3.1.3.82 | pagg:AL522_08110 | -
D-glycero-D-manno-hepose 1-phosphate adenyltransferase | ATP + D-Glycero-D-manno-heptose1-phosphate → PPi + ADP-D-glycero-D-manno-heptose | cytosol | 2.7.7.70 | pagc:BEE12_03885 | -
ADP-D-glycero-D-manno-heptose 6-epimerase | ADP-D-glycero-D-manno-heptose ⇌ ADP-L-glycero-D-manno-heptose | cytosol | 5.1.3.20 | pagg:AL522_04035 | -
D-glycero-alpha-D-manno-heptose 7-phosphate aldose-ketose-isomerase | Sedoheptulose7-phosphate ⇌ (5R)-5-[(1R)-1-hydroxy-2-(phosphonatooxy)ethyl]-alpha-D-lyxopyranose | cytosol | 5.3.1.28 | pey:EE896_15240 or pmy:Pmen_0909 | -
2-Dehydro-3-deoxy-D-octonate-8-phosphate | H2O + Phosphoenolpyruvate + D-Arabinose5-phosphate → Phosphate + 3-Deoxy-D-manno-octulosonate8-phosphate | cytosol | 2.5.1.55, 4.1.2.16 | pagc:BEE12_15065 | -
3-Deoxy-Manno-Octulosonate-8-Phosphatase | 3-Deoxy-D-manno-octulosonate8-phosphate + H2O → KDO + Phosphate | cytosol | 3.1.3.45 | era:ERE_05920 or pey:EE896_17155 | -
CTP:3-deoxy-D-manno-octulosonate cytidylyltransferase | CTP + KDO → CMP-KDO + PPi + H+ | cytosol | 2.7.7.38 | lyj:FKV23_08795 or pva:Pvag_0744 | -